Organism: Arabidopsis thaliana
Source: MapMan bin assignment (MapMan store resource 532)

Genes assigned to this bin (1):
- DFO (uncharacterized protein)

MapMan bin: Cell division > meiotic recombination > meiotic double strand break initiation > accessory protein (DFO)
Identifier: 13.3.2.5
Parent bin: Cell division > meiotic recombination > meiotic double strand break initiation
